Fatty acid elongation in unclassified Clostridiales 5 (metagenomic species pangenome msp_1199)
Subsystem of Gut microbiome atlas model msp_1199, a genome-scale metabolic model of unclassified Clostridiales 5 (metagenomic species pangenome msp_1199). It holds 11 reactions.
The model file names no subsystems; reactions are grouped by the subsystem or pathway that their identifiers have in BiGG, VMH, KEGG or MetaCyc, so a group may be only a fragment of its pathway.

1. (S)-3-Hydroxydodecanoyl-CoA hydro-lyase (rxn02911), EC 4.2.1.17, 4.2.1.74
   (S)-3-Hydroxydodecanoyl-CoA ⇌ H2O + (2E)-Dodecenoyl-CoA  (cytosol)

2. (S)-3-Hydroxyhexadecanoyl-CoA:NAD+ oxidoreductase (rxn03239), EC 1.1.1.35, 1.1.1.211
   NAD + (S)-3-Hydroxyhexadecanoyl-CoA ⇌ NADH + H+ + 3-Oxopalmitoyl-CoA  (cytosol)

3. (S)-3-Hydroxyhexadecanoyl-CoA hydro-lyase (rxn03240), EC 4.2.1.17, 4.2.1.74
   (S)-3-Hydroxyhexadecanoyl-CoA ⇌ H2O + (2E)-Hexadecenoyl-CoA  (cytosol)

4. (S)-3-Hydroxytetradecanoyl-CoA hydro-lyase (rxn03241), EC 4.2.1.17, 4.2.1.74
   (S)-3-Hydroxytetradecanoyl-CoA ⇌ H2O + (2E)-Tetradecenoyl-CoA  (cytosol)

5. (S)-3-Hydroxydodecanoyl-CoA:NAD+ oxidoreductase (rxn03242), EC 1.1.1.35, 1.1.1.211
   NAD + (S)-3-Hydroxydodecanoyl-CoA ⇌ NADH + H+ + 3-Oxododecanoyl-CoA  (cytosol)

6. (S)-Hydroxydecanoyl-CoA hydro-lyase (rxn03245), EC 4.2.1.17, 4.2.1.74
   (S)-Hydroxydecanoyl-CoA ⇌ H2O + (2E)-Decenoyl-CoA  (cytosol)

7. (S)-Hydroxyoctanoyl-CoA:NAD+ oxidoreductase (rxn03246), EC 1.1.1.35, 1.1.1.211
   NADH + H+ + 3-Oxooctanoyl-CoA → NAD + (S)-Hydroxyoctanoyl-CoA  (cytosol)

8. (S)-Hydroxyoctanoyl-CoA hydro-lyase (rxn03247), EC 4.2.1.17, 4.2.1.74
   (S)-Hydroxyoctanoyl-CoA ⇌ H2O + (2E)-Octenoyl-CoA  (cytosol)

9. (S)-Hydroxyhexanoyl-CoA:NAD+ oxidoreductase (rxn03249), EC 1.1.1.35, 1.1.1.211
   NADH + H+ + 3-Oxohexanoyl-CoA → NAD + (S)-Hydroxyhexanoyl-CoA  (cytosol)

10. (S)-Hydroxyhexanoyl-CoA hydro-lyase (rxn03250), EC 4.2.1.17, 4.2.1.74
   (S)-Hydroxyhexanoyl-CoA ⇌ H2O + (2E)-Hexenoyl-CoA  (cytosol)

11. (S)-3-Hydroxytetradecanoyl-CoA:NAD+ oxidoreductase (rxn06777), EC 1.1.1.35, 1.1.1.211
   NAD + (S)-3-Hydroxytetradecanoyl-CoA ⇌ NADH + H+ + 3-Oxotetradecanoyl-CoA  (cytosol)